# Biotin metabolism - Thauera humireducens Piv1
KEGG pathway thau00780
Organism: Thauera humireducens Piv1 (Prokaryotes > Bacteria > Betaproteobacteria > Thauera)
The steps and any description are KEGG's general ones. This genome's genes are matched to them by orthology.
Class: Metabolism > Metabolism of cofactors and vitamins

Biotin (vitamin H or vitamin B7) is the essential cofactor of biotin-dependent carboxylases, such as pyruvate carboxylase and acetyl-CoA carboxylase. Mammals cannot synthesize biotin, while in bacteria, fungi, and plants it is synthesized from pimelate thioester through different pathways. In E. coli and many organisms, pimelate thioester is derived from malonyl-ACP. The pathway starts with the methylation to malonyl-ACP methyl ester, followed by the fatty acid chain elongation cycle to form pimeloyl-ACP methyl ester, which is then demethylated to form pimeloyl-ACP. Pimeloyl-ACP is converted to biotin through the final four steps in the biotin bicyclic ring assembly, which are conserved among biotin-producing organisms. In B. subtilis, biotin is derived from pimeloyl-ACP formed by oxidative cleavage of long-chain acyl-ACPs. Some bacteria synthesize biotin from pimeloyl-CoA derived from pimelate. Biotin is covalently attached to biotin-dependent carboxylase by biotin protein ligase, also known as holocarboxylase synthase in mammals, to form an active holocarboxylase. After degradation of the biotinylated carboxylase into biocytin, it is further degraded by biotinidase to release free biotin, which is recycled in holocarboxylase synthesis. Biotin is catabolized by beta-oxidation of the valeric acid side chain or oxidation of sulfur in the heterocyclic ring.

## Biotin biosynthesis, pimeloyl-ACP/CoA => biotin (module M00123, complete in this genome)
Step 1: Pimeloyl-[acyl-carrier protein] => 8-Amino-7-oxononanoate. Pimeloyl-[acyl-carrier protein] + L-Alanine <=> 8-Amino-7-oxononanoate + Acyl-carrier protein + CO2 (R10124, EC 2.3.1.47). Catalysed by 8-amino-7-oxononanoate synthase: bioF (C4PIVTH_2463).
Step 2: New starting compound: Pimeloyl-CoA => 8-Amino-7-oxononanoate. Pimeloyl-CoA + L-Alanine <=> 8-Amino-7-oxononanoate + CoA + CO2 (R03210, EC 2.3.1.47). Catalysed by 8-amino-7-oxononanoate synthase: bioF.
Step 3: 8-Amino-7-oxononanoate => 7,8-Diaminononanoate. S-Adenosyl-L-methionine + 8-Amino-7-oxononanoate <=> S-Adenosyl-4-methylthio-2-oxobutanoate + 7,8-Diaminononanoate (R03231, EC 2.6.1.62). Catalysed by adenosylmethionine---8-amino-7-oxononanoate aminotransferase: bioA (C4PIVTH_2464).
Step 4: 7,8-Diaminononanoate => Dethiobiotin. ATP + 7,8-Diaminononanoate + CO2 <=> ADP + Orthophosphate + Dethiobiotin (R03182, EC 6.3.3.3). Catalysed by dethiobiotin synthetase: bioD (C4PIVTH_2462).
Step 5: Dethiobiotin => Biotin. Dethiobiotin + Sulfur donor + 2 S-Adenosyl-L-methionine + 2 e- + 2 H+ <=> Biotin + 2 L-Methionine + 2 5'-Deoxyadenosine (R01078, EC 2.8.1.6). Catalysed by biotin synthase: bioB (C4PIVTH_2461).

## Pimeloyl-ACP biosynthesis, BioC-BioH pathway, malonyl-ACP => pimeloyl-ACP (module M00572, partly present)
Step 1: Malonyl-[acyl-carrier protein] => Malonyl-[acp] methyl ester. S-Adenosyl-L-methionine + Malonyl-[acyl-carrier protein] <=> S-Adenosyl-L-homocysteine + Malonyl-[acp] methyl ester (R09543, EC 2.1.1.197). Catalysed by malonyl-CoA O-methyltransferase: bioC (C4PIVTH_2409).
Step 2: Malonyl-[acp] methyl ester => 3-Ketoglutaryl-[acp] methyl ester. Malonyl-[acp] methyl ester + Malonyl-[acyl-carrier protein] <=> 3-Ketoglutaryl-[acp] methyl ester + CO2 + Acyl-carrier protein (R10115, EC 2.3.1.179). Catalysed by 3-oxoacyl-[acyl-carrier-protein] synthase II: fabF (C4PIVTH_3959).
Step 3: 3-Ketoglutaryl-[acp] methyl ester => 3-Hydroxyglutaryl-[acp] methyl ester. 3-Ketoglutaryl-[acp] methyl ester + NADPH + H+ <=> 3-Hydroxyglutaryl-[acp] methyl ester + NADP+ (R10116, EC 1.1.1.100). Catalysed by 3-oxoacyl-[acyl-carrier protein] reductase: fabG (C4PIVTH_3961), C4PIVTH_4221.
Step 4: 3-Hydroxyglutaryl-[acp] methyl ester => Enoylglutaryl-[acp] methyl ester. 3-Hydroxyglutaryl-[acp] methyl ester <=> Enoylglutaryl-[acp] methyl ester + H2O (R10117, EC 4.2.1.59). Catalysed by 3-hydroxyacyl-[acyl-carrier-protein] dehydratase: fabZ (C4PIVTH_3739).
Step 5: Enoylglutaryl-[acp] methyl ester => Glutaryl-[acp] methyl ester. Enoylglutaryl-[acp] methyl ester + NADPH + H+ <=> Glutaryl-[acp] methyl ester + NADP+ (R10118, EC 1.3.1.10). Catalysed by enoyl-[acyl-carrier protein] reductase I: fabI (C4PIVTH_3472), fabI (C4PIVTH_4038).
Step 6: Glutaryl-[acp] methyl ester => 3-Ketopimeloyl-[acp] methyl ester. Glutaryl-[acp] methyl ester + Malonyl-[acyl-carrier protein] <=> 3-Ketopimeloyl-[acp] methyl ester + CO2 + Acyl-carrier protein (R10119, EC 2.3.1.179). Catalysed by 3-oxoacyl-[acyl-carrier-protein] synthase II: fabF.
Step 7: 3-Ketopimeloyl-[acp] methyl ester => 3-Hydroxypimeloyl-[acp] methyl ester. 3-Ketopimeloyl-[acp] methyl ester + NADPH + H+ <=> 3-Hydroxypimeloyl-[acp] methyl ester + NADP+ (R10120, EC 1.1.1.100). Catalysed by 3-oxoacyl-[acyl-carrier protein] reductase: fabG, C4PIVTH_4221.
Step 8: 3-Hydroxypimeloyl-[acp] methyl ester => Enoylpimeloyl-[acp] methyl ester. 3-Hydroxypimeloyl-[acp] methyl ester <=> Enoylpimeloyl-[acp] methyl ester + H2O (R10121, EC 4.2.1.59). Catalysed by 3-hydroxyacyl-[acyl-carrier-protein] dehydratase: fabZ.
Step 9: Enoylpimeloyl-[acp] methyl ester => Pimeloyl-[acyl-carrier protein] methyl ester. Enoylpimeloyl-[acp] methyl ester + NADPH + H+ <=> Pimeloyl-[acyl-carrier protein] methyl ester + NADP+ (R10122, EC 1.3.1.10). Catalysed by enoyl-[acyl-carrier protein] reductase I: fabI.
Step 10: Pimeloyl-[acyl-carrier protein] methyl ester => Pimeloyl-[acyl-carrier protein]. Reaction R09725. No gene is listed for this step.

## Further reactions
8-Amino-7-(carboxyamino)nonanoate => Dethiobiotin. 8-Amino-7-(carboxyamino)nonanoate + ATP <=> Dethiobiotin + ADP + Orthophosphate (R12934, EC 6.3.3.3). Catalysed by dethiobiotin synthetase: bioD.
Biotin => Biotinyl-5'-AMP. ATP + Biotin <=> Diphosphate + Biotinyl-5'-AMP (R01074, EC 6.3.4.15). Catalysed by BirA family transcriptional regulator, biotin operon repressor / biotin---[acetyl-CoA-carboxylase] ligase: C4PIVTH_1827.
Biotinyl-5'-AMP => Holo-[carboxylase]. Biotinyl-5'-AMP + Apo-[carboxylase] <=> AMP + Holo-[carboxylase] (R05145, EC 6.3.4.15). Catalysed by BirA family transcriptional regulator, biotin operon repressor / biotin---[acetyl-CoA-carboxylase] ligase: C4PIVTH_1827.

## Modules complete in this genome
Biotin biosynthesis, pimeloyl-ACP/CoA => biotin (M00123)
